Regulon: Araha.35580s0005 targets
Species: Arabidopsis halleri
Database: PlantRegMap
Method: promoter motif matches that lie in conserved elements or pass the FunTFBS conservation filter

Targets with a functional binding site (FunTFBS) (12):
Araha.6837s0006, Araha.16776s0002, Araha.5150s0003, Araha.12666s0020, Araha.3974s0010, Araha.2163s0008, Araha.12776s0003, Araha.14813s0004, Araha.1893s0010, Araha.14088s0004, Araha.3093s0026, Araha.10136s0005

Targets with a motif in a conserved element (133):
Araha.3284s0022, Araha.3147s0012, Araha.12075s0002, Araha.6840s0001, Araha.24071s0004, Araha.25971s0004, Araha.4629s0012, Araha.0091s0002, Araha.0098s0002, Araha.0689s0021, Araha.9570s0012, Araha.1283s0004, Araha.2214s0010, Araha.35000s0002, Araha.12255s0006, Araha.1138s0015, Araha.35607s0005, Araha.35014s0003, Araha.4262s0012, Araha.11265s0002, Araha.43517s0003, Araha.12732s0003, Araha.10973s0005, Araha.0665s0006, Araha.26638s0002,
Araha.2734s0004, Araha.3105s0044, Araha.4830s0002, Araha.0602s0014, Araha.0665s0007, Araha.1615s0012, Araha.7283s0009, Araha.38495s0002, Araha.6424s0018, Araha.25486s0001, Araha.0098s0001, Araha.7562s0003, Araha.11630s0005, Araha.5372s0002, Araha.3451s0006, Araha.0881s0016, Araha.13516s0010, Araha.3451s0003, Araha.23239s0002, Araha.14524s0008, Araha.4260s0003, Araha.33615s0001, Araha.10736s0010, Araha.2193s0003, Araha.2756s0001,
Araha.40054s0001, Araha.3696s0014, Araha.22999s0004, Araha.0626s0007, Araha.24071s0005, Araha.4629s0011, Araha.9462s0004, Araha.18806s0002, Araha.0098s0004, Araha.14088s0007, Araha.5052s0037, Araha.4590s0004, Araha.31329s0004, Araha.0602s0025, Araha.1145s0004, Araha.12210s0016, Araha.19012s0004, Araha.19411s0001, Araha.4353s0004, Araha.5855s0005, Araha.2415s0003, Araha.2167s0008, Araha.0018s0014, Araha.5406s0003, Araha.3405s0002,
Araha.1744s0006, Araha.4249s0020, Araha.7837s0023, Araha.16445s0005, Araha.1138s0014, Araha.15883s0002, Araha.0028s0012, Araha.9941s0009, Araha.10973s0006, Araha.3353s0004, Araha.0626s0008, Araha.11630s0006, Araha.41373s0002, Araha.7900s0004, Araha.10789s0009, Araha.4353s0018, Araha.6102s0001, Araha.15609s0001, Araha.15627s0012, Araha.15447s0005, Araha.14754s0007, Araha.4260s0002, Araha.3425s0001, Araha.4260s0004, Araha.6635s0005,
Araha.18996s0001, Araha.2415s0005, Araha.4532s0007, Araha.12090s0006, Araha.8755s0004, Araha.48675s0012, Araha.5144s0009, Araha.24854s0001, Araha.46613s0001, Araha.0091s0001, Araha.7283s0008, Araha.15863s0002, Araha.44914s0001, Araha.8792s0001, Araha.1101s0008, Araha.8372s0001, Araha.29128s0003, Araha.17389s0001, Araha.10310s0007, Araha.2415s0004, Araha.30022s0004, Araha.26432s0002, Araha.8629s0003, Araha.9585s0004, Araha.12146s0007,
Araha.4538s0009, Araha.15608s0004, Araha.3362s0025, Araha.0098s0005, Araha.3353s0003, Araha.34834s0006, Araha.2459s0006, Araha.14704s0002
